L-kynurenine degradation in Lutibacter oceani

Class: Amino-acid degradation. Proteins placed by automatic annotation (unreviewed entries).

Sub-pathway: L-alanine and anthranilate from L-kynurenine
Step 1 of 1: kynureninase (EC 3.7.1.3). Genes: BX611_1396 (A0A3D9RXM5)
  L-kynurenine + H2O = anthranilate + L-alanine + H(+) [RHEA:16813]
  3-hydroxy-L-kynurenine + H2O = 3-hydroxyanthranilate + L-alanine + H(+) [RHEA:25143]
